Auxin transport

Organism: Juglans regia
Source: Plant Reactome R-JRE-8868860; GO: auxin transport (GO:0060918)

Inferred computationally, by protein orthology, from the curated rice pathway; names of forms and residue numbers follow that pathway's proteins.

Parent pathway: Hormone signaling, transport, and metabolism
Child pathways:
- Polar auxin transport
- Intracellular auxin transport

Genes (sub-pathways included) (31): Jr04_11370, Jr04_17900, Jr04_17910, Jr04_17920, Jr08_10110, Jr10_02420, Jr10_02430, Jr11_00050, Jr11_00060, Jr11_00080, Jr11_00090, Jr16_05350, Jr16_05360, Jr16_05370, LOC108983403, LOC108984284, LOC108987745, LOC108987958, LOC108989567, LOC108989581, LOC108989582, LOC108991375, LOC108992811, LOC108993644, LOC109007607, LOC109007719, LOC109008277, LOC109015114, LOC109018409, LOC109021143, LOC109021705